L-histidine biosynthesis in Breznakibacter xylanolyticus

Class: Amino-acid biosynthesis. Proteins placed by automatic annotation (unreviewed entries).

Sub-pathway: L-histidine from 5-phospho-alpha-D-ribose 1-diphosphate
Step 1 of 9: ATP phosphoribosyltransferase (EC 2.4.2.17). Genes: hisG (LX69_01423, A0A2W7NL23)
  1-(5-phospho-beta-D-ribosyl)-ATP + diphosphate = 5-phospho-alpha-D-ribose 1-diphosphate + ATP [RHEA:18473]
Step 3 of 9: phosphoribosyl-AMP cyclohydrolase (EC 3.5.4.19); phosphoribosyl-ATP diphosphatase (EC 3.6.1.31). Genes: hisI (LX69_01458, A0A2W7Q6N6)
  1-(5-phospho-beta-D-ribosyl)-5'-AMP + H2O = 1-(5-phospho-beta-D-ribosyl)-5-[(5-phospho-beta-D-ribosylamino)methylideneamino]imidazole-4-carboxamide [RHEA:20049]
  1-(5-phospho-beta-D-ribosyl)-ATP + H2O = 1-(5-phospho-beta-D-ribosyl)-5'-AMP + diphosphate + H(+) [RHEA:22828]
Step 4 of 9: 1-(5-phosphoribosyl)-5-[(5-phosphoribosylamino)methylideneamino]imidazole-4-carboxamide isomerase (EC 5.3.1.16). Genes: hisA (LX69_01456, A0A2W7NGT1)
  1-(5-phospho-beta-D-ribosyl)-5-[(5-phospho-beta-D-ribosylamino)methylideneamino]imidazole-4-carboxamide = 5-[(5-phospho-1-deoxy-D-ribulos-1-ylimino)methylamino]-1-(5-phospho-beta-D-ribosyl)imidazole-4-carboxamide [RHEA:15469]
Step 5 of 9: imidazole glycerol-phosphate synthase (EC 4.3.2.10). Genes: hisF (LX69_01457, A0A2W7NBA3)
  5-[(5-phospho-1-deoxy-D-ribulos-1-ylimino)methylamino]-1-(5-phospho-beta-D-ribosyl)imidazole-4-carboxamide + L-glutamine = D-erythro-1-(imidazol-4-yl)glycerol 3-phosphate + 5-amino-1-(5-phospho-beta-D-ribosyl)imidazole-4-carboxamide + L-glutamate + H(+) [RHEA:24793]
Step 5 of 9: imidazole glycerol-phosphate synthase (EC 4.3.2.10); glutaminase (EC 3.5.1.2). Genes: hisH (LX69_01454, A0A2W7NAD2)
  5-[(5-phospho-1-deoxy-D-ribulos-1-ylimino)methylamino]-1-(5-phospho-beta-D-ribosyl)imidazole-4-carboxamide + L-glutamine = D-erythro-1-(imidazol-4-yl)glycerol 3-phosphate + 5-amino-1-(5-phospho-beta-D-ribosyl)imidazole-4-carboxamide + L-glutamate + H(+) [RHEA:24793]
  L-glutamine + H2O = L-glutamate + NH4(+) [RHEA:15889]
Step 6 of 9: imidazoleglycerol-phosphate dehydratase (EC 4.2.1.19); histidinol-phosphatase (EC 3.1.3.15). Genes: hisB (LX69_01429, A0A2W7NBL5)
  D-erythro-1-(imidazol-4-yl)glycerol 3-phosphate = 3-(imidazol-4-yl)-2-oxopropyl phosphate + H2O [RHEA:11040]
  L-histidinol phosphate + H2O = L-histidinol + phosphate [RHEA:14465]
Step 7 of 9: histidinol-phosphate transaminase (EC 2.6.1.9). Genes: hisC (LX69_01425, A0A2W7NVP5)
  L-histidinol phosphate + 2-oxoglutarate = 3-(imidazol-4-yl)-2-oxopropyl phosphate + L-glutamate [RHEA:23744]
Step 8 of 9: histidinol-phosphatase (EC 3.1.3.15). Genes: LX69_02631 (A0A2W7N0C7), LX69_02430 (A0A2W7N887)
  L-histidinol phosphate + H2O = L-histidinol + phosphate [RHEA:14465]
Step 9 of 9: histidinol dehydrogenase (EC 1.1.1.23). Genes: hisD (LX69_01424, A0A2W7NAA7)
  L-histidinol + 2 NAD(+) + H2O = L-histidine + 2 NADH + 3 H(+) [RHEA:20641]
